Organism: Rattus norvegicus (translated from human by orthology)

Regulation collected from pathway and interaction resources:
1. Binding partners, no direction known: [this gene product] [HINT, Lit-BM-17; PMID 16364311]

Target: Rfpl4a
Identifier: D4ABM4
Protein name: Ret finger protein-like 4A